RNA polymerase in Flavobacterium johnsoniae UW101 ATCC 17061

Genome GCF_000016645.1 (Bacteroidota); 6 of 16 orthologous groups present.

- RpoA, DNA-directed RNA polymerase, alpha subunit/40 kD subunit (COG0202): FJOH_RS01955 (WP_008464329.1, 330 aa)
- RpoB, DNA-directed RNA polymerase, beta subunit/140 kD subunit (COG0085): FJOH_RS10110 (WP_012024015.1, 1270 aa)
- RpoC, DNA-directed RNA polymerase, beta' subunit/160 kD subunit (COG0086): FJOH_RS10115 (WP_012024016.1, 1436 aa)
- RpoD, DNA-directed RNA polymerase, sigma subunit (sigma70/sigma32) (COG0568): FJOH_RS07450 (WP_007804760.1, 287 aa)
- RpoE, DNA-directed RNA polymerase specialized sigma subunit, sigma24 family (COG1595): FJOH_RS00420 (WP_235023090.1, 145 aa), FJOH_RS00540 (WP_011921612.1, 169 aa), FJOH_RS00810 (WP_012022257.1, 173 aa), FJOH_RS00875 (WP_012022270.1, 171 aa), FJOH_RS01195 (WP_012022330.1, 183 aa), FJOH_RS02965 (WP_012022654.1, 157 aa), FJOH_RS05895 (WP_012023218.1, 195 aa), FJOH_RS06325 (WP_012023297.1, 187 aa), FJOH_RS06625 (WP_012023356.1, 194 aa), FJOH_RS09265 (WP_012023863.1, 186 aa), FJOH_RS10455 (WP_012024078.1, 203 aa), FJOH_RS12455 (WP_012024462.1, 164 aa), FJOH_RS12655 (WP_012024502.1, 194 aa), FJOH_RS14290 (WP_012024813.1, 188 aa), FJOH_RS15030 (WP_012024955.1, 203 aa), FJOH_RS15270 (WP_012025004.1, 176 aa), FJOH_RS16040 (WP_008463713.1, 187 aa), FJOH_RS16865 (WP_012025238.1, 185 aa), FJOH_RS17280 (WP_012025320.1, 199 aa), FJOH_RS19705 (WP_012025781.1, 189 aa), FJOH_RS19985 (WP_012025836.1, 192 aa), FJOH_RS20425 (WP_012025923.1, 180 aa), FJOH_RS21555 (WP_044047986.1, 174 aa), FJOH_RS22885 (WP_012026396.1, 187 aa), FJOH_RS24660 (WP_012026740.1, 180 aa), FJOH_RS24745 (WP_202944871.1, 201 aa), FJOH_RS25995 (WP_012026995.1, 166 aa)
- RpoN, DNA-directed RNA polymerase specialized sigma subunit, sigma54 homolog (COG1508): FJOH_RS03070 (WP_012022675.1, 486 aa)
Not found in this genome: RpoE (COG3343), RpoEps (COG5503), RpoF (COG1460), RpoZ (COG1758), FliA (COG1191), RPB5 (COG2012), RPB7 (COG1095), RPB9 (COG1594), RPB11 (COG1761), RPC10 (COG1996)
